Nucleotide salvage pathway in Anaerococcus jeddahensis DSM 100537
Subsystem of AGORA2 Anaerococcus jeddahensis DSM 100537, a genome-scale metabolic model of Anaerococcus jeddahensis DSM 100537, version 2.01. It holds 4 reactions and 4 genes.

1. Adenine Phosphoribosyltransferase (ADPT), EC 2.4.2.7, 2.4.2.8
   Adenine + 5-Phospho-alpha-D-ribose 1-diphosphate => AMP + Diphosphate  (cytosol)
   Genes: BN2087_RS04275 or BN2087_RS04895
   Rhea 16612; KEGG R00190; MetaNetX MNXR95482

2. Guanine Phosphoribosyltransferase (GUAPRT), EC 2.4.2.22, 2.4.2.7, 2.4.2.8
   Guanine + 5-Phospho-alpha-D-ribose 1-diphosphate => GMP + Diphosphate  (cytosol)
   Genes: BN2087_RS08095
   Rhea 25427; KEGG R01229; MetaNetX MNXR100409

3. Hypoxanthine Phosphoribosyltransferase (Hypoxanthine) (HXPRT), EC 2.4.2.8
   Hypoxanthine + 5-Phospho-alpha-D-ribose 1-diphosphate => IMP + Diphosphate  (cytosol)
   Genes: BN2087_RS08095
   Rhea 17976; KEGG R01132; MetaNetX MNXR100752

4. uracil phosphoribosyltransferase (UPPRT), EC 2.4.2.9
   5-Phospho-alpha-D-ribose 1-diphosphate + uracil => Diphosphate + UMP  (cytosol)
   Genes: BN2087_RS04845
   KEGG R00966; MetaNetX MNXR105142

Genes: BN2087_RS04275, BN2087_RS04895, BN2087_RS08095, BN2087_RS04845